Pathway: Biosynthesis of ansamycins - Streptomyces solicathayae
KEGG pathway ssli01051
Organism: Streptomyces solicathayae (Prokaryotes > Bacteria > Actinomycetota > Streptomyces)
Projected from a reference pathway through KEGG orthologs, so not all of it need apply to this organism.
Only part of this genome's gene assignments is listed here.
Class: Metabolism > Metabolism of terpenoids and polyketides

Reactions
- Aminofructose 6-phosphate => Iminoerythrose 4-phosphate. Aminofructose 6-phosphate + D-Ribose 5-phosphate <=> Iminoerythrose 4-phosphate + Sedoheptulose 7-phosphate (R06590, EC 2.2.1.1). Catalysed by transketolase: R2D22_05730.
